Organism: Vanilla planifolia
Source: MapMan bin assignment (PLAZA 5.0)

Reductase (1):
HPP92_022476

Reductase (2):
HPP92_017498, HPP92_001625

MapMan bin: Protein modification > S-nitrosylation
Identifier: 18.7
Parent bin: Protein modification
Child terms with annotated genes: Protein modification > S-nitrosylation > S-nitrosoglutathione reductase (GSNOR) (1); Protein modification > S-nitrosylation > protein-S-nitrosothiol reductase (TRX5) (2)
